7-cyano-7-deazaguanine biosynthesis in Gryllotalpicola protaetiae

Class: Purine metabolism. Proteins placed by automatic annotation (unreviewed entries).

Member: 6-carboxytetrahydropterin synthase (EC 4.1.2.50). Genes: D7I44_01380 (A0A387BJI2)
  7,8-dihydroneopterin 3'-triphosphate + H2O = 6-carboxy-5,6,7,8-tetrahydropterin + triphosphate + acetaldehyde + 2 H(+) [RHEA:27966]
